MapMan bin: Chromatin organisation > post-translational histone modification > histone acetylation > NuA4 histone acetyltransferase complex > helicase component RVB
Species: Micromonas commoda
Database: MapMan bin assignment (PLAZA 5.0)
Identifier: 12.3.1.1.4
Parent bin: Chromatin organisation > post-translational histone modification > histone acetylation > NuA4 histone acetyltransferase complex

Genes assigned to this bin (2):
- MCO03G216
- MCO12G434
